Organism: Cyanidioschyzon merolae
Source: MapMan bin assignment (Mercator4 X4, Ensembl Plants 39)

Acyl carrier protein (1):
- acpP (acyl carrier protein)

Hydroxyacyl-ACP dehydratase (1):
- CMI240C

Ketoacyl-ACP reductase (1):
CYME_CMS393C

Enoyl-ACP reductase (1):
- CYME_CMT381C (enoyl-[acyl-carrier-protein] reductase [NADH])

MapMan bin: Lipid metabolism > fatty acid synthesis > plastidial Type II fatty acid synthase (ptFAS) system
Identifier: 5.1.5
Parent bin: Lipid metabolism > fatty acid synthesis
Child terms with annotated genes: Lipid metabolism > fatty acid synthesis > plastidial Type II fatty acid synthase (ptFAS) system > acyl carrier protein (ptACP) (1); Lipid metabolism > fatty acid synthesis > plastidial Type II fatty acid synthase (ptFAS) system > hydroxyacyl-ACP dehydratase (ptHD) (1); Lipid metabolism > fatty acid synthesis > plastidial Type II fatty acid synthase (ptFAS) system > ketoacyl-ACP reductase (1); Lipid metabolism > fatty acid synthesis > plastidial Type II fatty acid synthase (ptFAS) system > enoyl-ACP reductase (1)
